L-serine biosynthesis in Aeromicrobium camelliae

Class: Amino-acid biosynthesis. Proteins placed by automatic annotation (unreviewed entries).

Sub-pathway: L-serine from 3-phospho-D-glycerate
Step 1 of 3: phosphoglycerate dehydrogenase (EC 1.1.1.95); 2-oxoglutarate reductase (EC 1.1.1.399). Genes: EHW97_03685 (A0A3N6WPR0)
  (2R)-3-phosphoglycerate + NAD(+) = 3-phosphooxypyruvate + NADH + H(+) [RHEA:12641]
  (R)-2-hydroxyglutarate + NAD(+) = 2-oxoglutarate + NADH + H(+) [RHEA:49612]
Step 2 of 3: phosphoserine transaminase (EC 2.6.1.52). Genes: serC (EHW97_02730, A0A3N6ZHX6)
  O-phospho-L-serine + 2-oxoglutarate = 3-phosphooxypyruvate + L-glutamate [RHEA:14329]
  4-(phosphooxy)-L-threonine + 2-oxoglutarate = (R)-3-hydroxy-2-oxo-4-phosphooxybutanoate + L-glutamate [RHEA:16573]
Step 3 of 3: phosphoserine phosphatase (EC 3.1.3.3). Genes: serB (EHW97_12335, A0A3N6WC76)
  O-phospho-L-serine + H2O = L-serine + phosphate [RHEA:21208]
  O-phospho-D-serine + H2O = D-serine + phosphate [RHEA:24873]
